A KEGG organism pathway
Organism: Phragmites australis (common reed) (Eukaryotes > Plants > Monocots > Grass family)
Genes are placed on KEGG's reference pathway by orthology. The organism may not use every step.

Genes
* 133920062: uncharacterized protein LOC133920062 [K03240]
* 133926797: translation initiation factor eIF-2B subunit gamma [K03241]
* 133906443: probable translation initiation factor eIF-2B subunit delta isoform X1 [K03680]
* 133912943: uncharacterized protein LOC133912943 [K03680]
* 133915805: uncharacterized protein LOC133915805 isoform X1 [K03680]
* 133903709: translation initiation factor eIF-2B subunit beta [K03754]
* 133891304: molecular chaperone DnaK [K04043]
* 133897176: molecular chaperone DnaK [K04043]
* 133900678: molecular chaperone DnaK [K04043]
* 133902116: molecular chaperone DnaK [K04043]
* 133903043: molecular chaperone DnaK [K04043]
* 133907010: molecular chaperone DnaK [K04043]
* 133926468: molecular chaperone DnaK [K04043]
* 133929638: molecular chaperone DnaK [K04043]
* 133884750: chaperonin CPN60-like 2, mitochondrial [K04077; EC 5.6.1.7]
* 133888065: ruBisCO large subunit-binding protein subunit alpha, chloroplastic-like isoform X1 [K04077; EC 5.6.1.7]
* 133897103: ruBisCO large subunit-binding protein subunit alpha-like [K04077; EC 5.6.1.7]
* 133903422: chaperonin CPN60-2, mitochondrial-like [K04077; EC 5.6.1.7]
* 133907485: chaperonin CPN60-1, mitochondrial isoform X1 [K04077; EC 5.6.1.7]
* 133916932: chaperonin CPN60-2, mitochondrial-like [K04077; EC 5.6.1.7]
* 133918174: ruBisCO large subunit-binding protein subunit beta, chloroplastic-like [K04077; EC 5.6.1.7]
* 133923939: ruBisCO large subunit-binding protein subunit alpha, chloroplastic [K04077; EC 5.6.1.7]
* 133924289: ruBisCO large subunit-binding protein subunit beta, chloroplastic-like [K04077; EC 5.6.1.7]
* 133926114: ruBisCO large subunit-binding protein subunit beta, chloroplastic-like [K04077; EC 5.6.1.7]
* 133930985: ruBisCO large subunit-binding protein subunit beta, chloroplastic [K04077; EC 5.6.1.7]
* 133888660: heat shock protein 82 [K04079]
* 133897664: heat shock protein 81-1-like [K04079]
* 133901908: heat shock protein 81-3 [K04079]
* 133884481: serine\/threonine-protein phosphatase PP1-like [K06269; EC 3.1.3.16]
* 133899766: serine\/threonine-protein phosphatase PP1-like [K06269; EC 3.1.3.16]
* 133903291: serine\/threonine-protein phosphatase PP1-like [K06269; EC 3.1.3.16]
* 133911832: serine\/threonine-protein phosphatase PP1-like [K06269; EC 3.1.3.16]
* 133912142: serine\/threonine-protein phosphatase PP1 [K06269; EC 3.1.3.16]
* 133913844: serine\/threonine-protein phosphatase PP1 isozyme 3-like [K06269; EC 3.1.3.16]
* 133920117: serine\/threonine-protein phosphatase PP1 [K06269; EC 3.1.3.16]
* 133920900: serine\/threonine-protein phosphatase PP1-like [K06269; EC 3.1.3.16]
* 133926302: serine\/threonine-protein phosphatase PP1-like [K06269; EC 3.1.3.16]
* 133928471: serine\/threonine-protein phosphatase PP1-like isoform X1 [K06269; EC 3.1.3.16]
* 133930807: serine\/threonine-protein phosphatase PP1 [K06269; EC 3.1.3.16]
* 133884537: serine\/threonine-protein kinase TOR-like isoform X1 [K07203; EC 2.7.11.1]
* 133928748: serine\/threonine-protein kinase TOR [K07203; EC 2.7.11.1]
* 133886124: regulatory-associated protein of TOR 1-like isoform X1 [K07204]
* 133906335: regulatory-associated protein of TOR 1 isoform X1 [K07204]
* 133922751: target of rapamycin complex subunit LST8 [K08266]
* 133886628: autophagy-related protein 8D [K08341]
* 133888177: autophagy-related protein 8C [K08341]
* 133893295: autophagy-related protein 8A [K08341]
* 133895867: autophagy-related protein 8C-like [K08341]
* 133899612: autophagy-related protein 8C-like isoform X1 [K08341]
* 133904416: autophagy-related protein 8D-like [K08341]
* 133906145: autophagy-related protein 8D-like [K08341]
* 133925026: autophagy-related protein 8C-like [K08341]
* 133890799: lon protease homolog, mitochondrial isoform X1 [K08675; EC 3.4.21.53]
* 133892648: lon protease homolog, mitochondrial isoform X1 [K08675; EC 3.4.21.53]
* 133886435: heat shock 70 kDa protein BIP4-like [K09490; EC 5.6.1.10]
* 133886436: heat shock 70 kDa protein BIP5-like [K09490; EC 5.6.1.10]
* 133904385: luminal-binding protein 5-like [K09490; EC 5.6.1.10]
* 133914168: heat shock 70 kDa protein BIP2 [K09490; EC 5.6.1.10]
* 133918216: luminal-binding protein 2 [K09490; EC 5.6.1.10]
* 133922838: heat shock 70 kDa protein BIP1 [K09490; EC 5.6.1.10]
* 133921832: telomere length regulation protein [K11137]
* 133924486: eIF-2-alpha kinase GCN2 [K16196; EC 2.7.11.1]
* 133906970: TELO2-interacting protein 1 [K20403]

The pathway described above: Integrated stress response (ISR) signaling pathway - Phragmites australis (common reed)
KEGG pathway paua04156
Class: Cellular Processes > Cell growth and death
